Path2Models BMID000000141615: Reactions with no subsystem (part 2 of 2)
Organism: Treponema paraluiscuniculi (strain Cuniculi A)
206 reactions and 122 genes.

105. MNXR63863_i, EC 3.4.21.-
   a peptide <-> a cleaved lipoprotein signal peptide + H2O  (intracellular)
   Genes: MetaCyc_GJC6_1022_MONOMER

106. MNXR61799_i, EC 3.4.23.36
   a prolipoprotein + H2O <-> a cleaved lipoprotein signal peptide + lipoprotein  (intracellular)
   Genes: MetaCyc_GJC6_1001_MONOMER

107. MNXR61786_i, EC 3.4.21.89
   H2O + a peptide with a leader sequence <-> a leader sequence + a peptide  (intracellular)
   Genes: MetaCyc_GJC6_1022_MONOMER or MetaCyc_GJC6_192_MONOMER or MetaCyc_GJC6_949_MONOMER

108. MNXR61806_i, EC 3.4.24.32, 3.5.1.28
   H2O + peptidoglycan <-> N-acetylmuramate + a peptide  (intracellular)
   Genes: MetaCyc_GJC6_263_MONOMER

109. MNXR63926_i, EC 1.11.1.15
   thioredoxin + alkyl hydroperoxide <-> thioredoxin disulfide + H2O + a primary alcohol  (intracellular)
   Genes: MetaCyc_GJC6_524_MONOMER

110. MNXR61450_i, EC 1.11.1.15
   [protein]-disulfide + H2O + a primary alcohol <-> alkyl hydroperoxide + 2 peptidyl-cysteine  (intracellular)
   Genes: MetaCyc_GJC6_524_MONOMER

111. MNXR61487_i, EC 2.1.1.63
   a DNA containing 6-O-methylguanine + peptidyl-cysteine <-> DNA (without 6-O-methylguanine) + a protein-S-methyl-L-cysteine  (intracellular)
   Genes: MetaCyc_GJC6_151_MONOMER

112. phosphate-monoester phosphohydrolase (MNXR56440_i), EC 3.1.3.1, 3.1.3.2
   a primary alcohol + phosphate <-> phosphate monoester (0) + H2O  (intracellular)
   Genes: MetaCyc_GJC6_434_MONOMER

113. Glycerophosphodiester glycerophosphohydrolase (MNXR59196_i), EC 3.1.4.46
   H2O + glycerol 1-phosphodiester <-> H(+) + sn-glycerol 3-phosphate(2-) + a primary alcohol  (intracellular)
   Genes: MetaCyc_GJC6_271_MONOMER

114. MNXR63856_i
   sn-glycerol 1-phosphate(2-) + a diacylglycerol prolipoprotein <-> a prolipoprotein + sn-glycerol 3-phosphate(2-)  (intracellular)
   Genes: MetaCyc_GJC6_876_MONOMER

115. MNXR64198_i
   thioredoxin <-> thioredoxin disulfide + 2 e(-)  (intracellular)

116. MNXR24306_i, EC 3.1.26.12
   a polycistronic tRNA precursor <-> a polycistronic tRNA precursor + a tRNA precursor with a 5' extension and a long 3' trailer  (intracellular)

117. MNXR61613_i, EC 2.7.3.9
   pyruvate + 3'-phospho-L-histidine <-> a [protein]-L-histidine + phosphoenolpyruvate  (intracellular)
   Genes: MetaCyc_GJC6_596_MONOMER

118. MNXR19579_i, EC 2.7.13.3
   H(+) + a protein N-phospho-L-histidine + ADP <-> ATP + a [protein]-L-histidine  (intracellular)
   Genes: MetaCyc_GJC6_378_MONOMER

119. MNXR63875_i, EC 6.4.1.2
   a biotinylated [BCCP dimer] + malonyl-CoA <-> a carboxylated-biotinylated [BCCP dimer] + acetyl-CoA(4-)  (intracellular)

120. MNXR22346_i, EC 3.1.2.-
   H2O + 3-[(3aS,4S,5R,7aS)-5-hydroxy-7a-methyl-1-oxo-octahydro-1H-inden-4-yl]-3-oxopropanoyl-CoA <-> H(+) + 3-[(3aS,4S,5R,7aS)-5-hydroxy-7a-methyl-1-oxo-octahydro-1H-indene-4-carboxylate + acetyl-CoA(4-)  (intracellular)

121. MNXR61851_i, EC 2.3.1.9
   CoA + acetoacetyl-CoA <-> 2 acetyl-CoA(4-)  (intracellular)

122. MNXR20687_i
   acetoacetate + L-3-aminobutanoyl-CoA(3-) <-> acetyl-CoA(4-) + (5S)-5-amino-3-oxohexanoic acid zwitterion  (intracellular)

123. MNXR62621_i
   H(+) + Fe(2+) + hydrogen peroxide <-> Fe(3+) + H2O + hydroxyl  (intracellular)

124. MNXR62372_i
   H(+) + 8-oxo-dGTP <-> dGTP(3-) + hydroxyl  (intracellular)

125. MNXR62371_i
   H(+) + 8-oxo-GTP <-> GTP + hydroxyl  (intracellular)

126. MNXR22215_i
   2 Fe(2+) + 2 dioxygen <-> 2 Fe(3+) + 2 superoxide  (intracellular)

127. rubredoxin:superoxide oxidoreductase (MNXR19249_i), EC 1.15.1.2
   2 H(+) + superoxide + a reduced rubredoxin <-> hydrogen peroxide + an oxidized rubredoxin  (intracellular)
   Genes: MetaCyc_GJC6_845_MONOMER

128. MNXR24255_i
   beta-D-ribose <-> aldehydo-D-ribose  (intracellular)

129. MNXR20082_i, EC 3.2.2.7
   H2O + adenosine <-> adenine + aldehydo-D-ribose  (intracellular)

130. MNXR6175_i, EC 3.2.2.3
   H2O + uridine <-> uracil + aldehydo-D-ribose  (intracellular)

131. MNXR5507_i, EC 3.2.2.-
   H2O + cytidine <-> aldehydo-D-ribose + cytosine  (intracellular)

132. MNXR24137_i, EC 3.2.2.27
   uracil + an AP(apurinic or apyrimidinic) site created by glycosylic bond cleavage <-> a DNA with uracil  (intracellular)
   Genes: MetaCyc_GJC6_243_MONOMER

133. MNXR21667_i, EC 2.4.2.1
   5'-chloro-5'-deoxyadenosine + phosphate <-> 5-chloro-5-deoxyribose 1-phosphate + adenine  (intracellular)
   Genes: MetaCyc_GJC6_757_MONOMER

134. MNXR21687_i, EC 2.4.2.1
   5'-deoxy-5'-fluoroadenosine + phosphate <-> 5-fluoro-5-deoxy-D-ribose-1-phosphate + adenine  (intracellular)
   Genes: MetaCyc_GJC6_757_MONOMER

135. MNXR24324_i, EC 3.1.13.1
   AMP + RNase II substrate with no poly-A tail <-> RNase II poly-A substrate mRNA  (intracellular)
   Genes: MetaCyc_GJC6_827_MONOMER

136. MNXR62348_i, EC 3.4.16.4
   a peptidoglycan dimer (meso-diaminopimelate containing) + 2 H2O <-> a peptidoglycan with D,D cross-links (meso-diaminopimelate containing) + 2 D-alanine zwitterion + Undecaprenyl diphosphate  (intracellular)
   Genes: MetaCyc_GJC6_232_MONOMER or MetaCyc_GJC6_822_MONOMER

137. MNXR62278_i, EC 3.4.16.4
   H(+) + a peptidoglycan with D,D cross-link (S. aureus) + 4 D-alanine zwitterion + Undecaprenyl diphosphate <-> 2 a peptidoglycan dimer (S. aureus) + 3 H2O  (intracellular)
   Genes: MetaCyc_GJC6_232_MONOMER or MetaCyc_GJC6_822_MONOMER

138. MNXR19851_i, EC 3.4.16.4
   D-alanine zwitterion + a N-acetylglucosamine--N-acetylmuramyl-(tetrapeptide) pyrophosphoryl-undecaprenol <-> a lipid II + H2O  (intracellular)
   Genes: MetaCyc_GJC6_232_MONOMER or MetaCyc_GJC6_822_MONOMER

139. MNXR62358_i, EC 3.4.16.4
   H(+) + a peptidoglycan with D,D cross-link (E. faecium) + 4 D-alanine zwitterion + Undecaprenyl diphosphate <-> 2 a peptidoglycan dimer (E. faeciums) + 3 H2O  (intracellular)
   Genes: MetaCyc_GJC6_232_MONOMER or MetaCyc_GJC6_822_MONOMER

140. MNXR19855_i, EC 3.4.17.13
   D-alanine zwitterion + N-Acetyl-D-glucosaminyl-N-acetylmuramoyl-L-Ala-D-glutamyl-6-carboxy-L-lysine <-> N-Acetyl-D-glucosaminyl-N-acetylmuramoyl-L-Ala-D-glutamyl-6-carboxy-L-lysyl-D-alanine + H2O  (intracellular)
   Genes: MetaCyc_GJC6_710_MONOMER

141. MNXR26737_i, EC 3.4.17.13
   H2O + L-alanyl-gamma-D-glutamyl-meso-diaminopimelate-D-alanine <-> L-alanyl-gamma-D-glutamyl-meso-diaminopimelate + D-alanine zwitterion  (intracellular)
   Genes: MetaCyc_GJC6_710_MONOMER

142. MNXR21182_i
   4 H2O + 2 a peptidoglycan dimer (mycobacteria) <-> H(+) + a peptidoglycan with D,D cross-links (mycobacteria) + 4 D-alanine zwitterion + ω, mono-trans,octa-cis-decaprenyl diphosphate  (intracellular)

143. MNXR21372_i, EC 2.4.1.-
   H(+) + ω, mono-trans,octa-cis-decaprenyl diphosphate + a peptidoglycan dimer (mycobacteria) <-> 2 N-acetylglucosamine--N-acetylmuramyl-(pentapeptide) pyrophosphoryl-decaprenol  (intracellular)

144. MNXR62270_i, EC 2.4.1.227
   H(+) + N-acetylglucosamine--N-acetylmuramyl-(pentapeptide) pyrophosphoryl-decaprenol + UDP <-> N-acetylmuramoyl-pentapeptide-diphospho-decaprenol + UDP-N-acetyl-alpha-D-glucosamine(2-)  (intracellular)
   Genes: MetaCyc_GJC6_538_MONOMER

145. MNXR62269_i, EC 2.7.8.-
   UDP-N-acetylmuramoyl-L-alanyl-D-glutamyl-6-carboxy-L-lysyl-D-alanyl-D-alanine + trans,octacis-decaprenyl phosphate <-> N-acetylmuramoyl-pentapeptide-diphospho-decaprenol + UMP(2-)  (intracellular)

146. MNXR37391_i, EC 2.7.8.13
   ditrans,octacis-undecaprenyl phosphate + UDP-N-acetylmuramoyl-L-alanyl-γ-D-glutamyl-L-lysyl-D-alanine <-> N-acetylmuramoyl-L-alanyl-γ-D-glutamyl-L-lysyl- D-alanyl-diphosphoundecaprenol + UMP(2-)  (intracellular)
   Genes: MetaCyc_GJC6_358_MONOMER

147. MNXR62354_i, EC 2.4.1.227
   H(+) + N-acetylmuramoyl-L-alanyl-D-glutamyl-L-lysyl-D-alanine-diphosphoundecaprenyl-N-acetylglucosamine + UDP <-> N-acetylmuramoyl-L-alanyl-γ-D-glutamyl-L-lysyl- D-alanyl-diphosphoundecaprenol + UDP-N-acetyl-alpha-D-glucosamine(2-)  (intracellular)
   Genes: MetaCyc_GJC6_538_MONOMER

148. MNXR36198_i, EC 2.7.8.13
   UDP-N-acetylmuramoyl-L-alanyl-gamma-D-glutamyl-L-lysyl-D-alanyl-D-alanine(3-) + ditrans,octacis-undecaprenyl phosphate <-> undecaprenyldiphosphonato-N-acetylmuramoyl-L-alanyl-D-gamma-glutamyl-L-lysyl-D-alanyl-D-alanine + UMP(2-)  (intracellular)
   Genes: MetaCyc_GJC6_358_MONOMER

149. RXN-14025
   UMP(2-) + H2O <-> uridine + phosphate  (intracellular)

150. MNXR21181_i
   4 H2O + 2 a peptidoglycan dimer (mycobacteria) <-> H(+) + a peptidoglycan with L,D cross-links (mycobacteria) + 4 D-alanine zwitterion + ω, mono-trans,octa-cis-decaprenyl diphosphate  (intracellular)

151. MNXR61525_i, EC 2.4.1.129
   undecaprenyldiphosphonato-N-acetyl-(N-acetylglucosaminyl)muramoyl-L-alanyl-gamma-D-glutamyl-L-lysyl-D-alanyl-D-alanine + peptidoglycan <-> peptidoglycan + Undecaprenyl diphosphate  (intracellular)

152. MNXR63920_i, EC 2.4.1.129
   H(+) + a peptidoglycan dimer (meso-diaminopimelate containing) + Undecaprenyl diphosphate <-> 2 N-acetylmuramoyl-L-alanyl-D-glutamyl-meso-2,6-diaminopimelyl-D-alanyl-D-alanine-diphosphoundecaprenyl-N-acetylglucosamine  (intracellular)
   Genes: MetaCyc_GJC6_512_MONOMER

153. MNXR24138_i, EC 4.2.99.18
   a DNA containing a apyrimidinic site <-> a damaged DNA pyrimidine  (intracellular)
   Genes: MetaCyc_GJC6_800_MONOMER

154. MNXR20028_i, EC 4.2.99.18
   a 3'-terminal unsaturated sugar + a 5'-phosphopolynucleotide <-> a DNA containing abasic site  (intracellular)
   Genes: MetaCyc_GJC6_800_MONOMER

155. Formyl-L-methionyl peptide amidohydrolase (MNXR7342_i), EC 3.5.1.88
   H2O + formyl-L-methionyl peptide <-> H(+) + formate + methionyl peptide  (intracellular)
   Genes: MetaCyc_GJC6_780_MONOMER

156. MNXR62026_i, EC 2.1.2.9
   (6S)-5,6,7,8-tetrahydrofolate + N-formylmethionyl-tRNA(fMet) <-> 10-formyltetrahydrofolate(2-) + L-methionyl-tRNA(fMet)  (intracellular)
   Genes: MetaCyc_GJC6_779_MONOMER

157. RXN-14029
   a purine 2'-deoxyribonucleoside: + phosphate <-> purine nucleobase + 2-deoxy-alpha-D-ribose 1-phosphate(2-)  (intracellular)
   Genes: MetaCyc_GJC6_757_MONOMER

158. MNXR37237_i, EC 2.4.2.1
   purine ribonucleoside + phosphate <-> alpha-D-ribose 1-phosphate(2-) + purine nucleobase  (intracellular)
   Genes: MetaCyc_GJC6_757_MONOMER

159. MNXR37677_i, EC 2.4.2.1
   purine ribonucleoside + arsenate(2-) <-> ribose-1-arsenate + purine nucleobase  (intracellular)
   Genes: MetaCyc_GJC6_757_MONOMER

160. MNXR2316_i, EC 6.3.3.2
   (6R)-5,10-methenyltetrahydrofolate + ADP + phosphate <-> (6S)-5-formyltetrahydrofolate(2-) + ATP  (intracellular)
   Genes: MetaCyc_GJC6_717_MONOMER

161. MNXR24160_i, EC 2.8.1.7
   L-cysteine zwitterion + an L-cysteine desulfurase <-> L-alanine zwitterion + an [L-cysteine desulfurase]-S-sulfanyl-L-cysteine  (intracellular)
   Genes: MetaCyc_GJC6_886_MONOMER or MetaCyc_GJC6_636_MONOMER

162. MNXR49618_i
   an L-cysteine desulfurase + S-sulfanyl-[acceptor] <-> an [L-cysteine desulfurase]-S-sulfanyl-L-cysteine + a sulfur acceptor  (intracellular)
   Genes: MetaCyc_GJC6_886_MONOMER or MetaCyc_GJC6_636_MONOMER

163. MNXR22265_i
   AMP + an L-cysteine desulfurase + a thiocarboxy-adenylated-[ThiS-Protein] <-> an [L-cysteine desulfurase]-S-sulfanyl-L-cysteine + a carboxy-adenylated-[ThiS sulfur-carrier protein]  (intracellular)

164. MNXR24016_i
   a ThiI sulfur-carrier protein + AMP + a thiocarboxy-adenylated-[ThiS-Protein] <-> a [ThiI sulfur-carrier protein]-S-sulfanylcysteine + a carboxy-adenylated-[ThiS sulfur-carrier protein]  (intracellular)

165. MNXR49832_i, EC 2.8.1.7
   L-cysteine zwitterion + a [ThiI sulfur-carrier protein]-L-cysteine <-> a [ThiI sulfur-carrier protein]-S-sulfanylcysteine + L-alanine zwitterion  (intracellular)
   Genes: MetaCyc_GJC6_886_MONOMER or MetaCyc_GJC6_636_MONOMER

166. MNXR24150_i, EC 4.4.1.-
   H2O + 3-sulfino-L-alanine <-> L-alanine zwitterion + HSO(3)(-)  (intracellular)
   Genes: MetaCyc_GJC6_886_MONOMER

167. MNXR62633_i, EC 2.8.1.7
   H(+) + L-cysteine zwitterion + a sulfur acceptor <-> L-alanine zwitterion + S-sulfanyl-[acceptor]  (intracellular)
   Genes: MetaCyc_GJC6_886_MONOMER or MetaCyc_GJC6_636_MONOMER

168. MNXR23192_i
   H(+) + HSO(3)(-) <-> HSO(3)(-)  (intracellular)

169. MNXR19655_i, EC 3.1.22.4
   DNA combined with exogenous DNA to form a recombinational junction <-> resolution of recombinational junction formation of two intact strands  (intracellular)
   Genes: MetaCyc_GJC6_172_MONOMER or MetaCyc_GJC6_532_MONOMER or MetaCyc_GJC6_561_MONOMER

170. ATP:D-hexose 6-phosphotransferase (MNXR11794_i), EC 2.7.1.1
   H(+) + D-hexose 6-phosphate + ADP <-> D-hexose + ATP  (intracellular)
   Genes: MetaCyc_GJC6_517_MONOMER

171. MNXR24217_i, EC 3.2.1.-
   a peptidoglycan polymer <-> a peptidoglycan polymer with GlcNAc end + a peptidoglycan polymer with 1,6-anhydromuropeptide end  (intracellular)
   Genes: MetaCyc_GJC6_642_MONOMER

172. MNXR63873_i, EC 2.7.7.-
   single-stranded DNA <-> a short RNA Segment  (intracellular)
   Genes: MetaCyc_GJC6_504_MONOMER

173. MNXR24194_i, EC 5.99.1.-
   a DNA segment <-> a DNA segment in reverse orientation  (intracellular)
   Genes: MetaCyc_GJC6_406_MONOMER or MetaCyc_GJC6_410_MONOMER

174. MNXR24146_i
   DNA with G-A mismatch <-> DNA with removed adenine mismatch leaving an AP site  (intracellular)
   Genes: MetaCyc_GJC6_355_MONOMER

175. MNXR62082_i, EC 2.3.1.-
   phosphate + propanoyl-CoA <-> CoA + propanoyl phosphate  (intracellular)
   Genes: MetaCyc_GJC6_168_MONOMER

176. MNXR63871_i
   ADP + single-stranded DNA + phosphate <-> a supercoiled duplex DNA + ATP  (intracellular)
   Genes: MetaCyc_GJC6_60_MONOMER

177. MNXR20373_i, EC 2.7.1.6
   H(+) + alpha-D-galactose 1-phosphate(2-) + ADP <-> ATP + alpha-D-galactose  (intracellular)
   Genes: MetaCyc_GJC6_433_MONOMER

178. MNXR26369_i, EC 6.3.2.10
   H(+) + UDP-N-acetylmuramoyl-L-alanyl-gamma-D-glutamyl-L-lysyl-D-alanyl-D-alanine(3-) + ADP + phosphate <-> ATP + D-alanyl-D-alanine + UDP-N-acetylmuramoyl-L-alanyl-D-gamma-glutamyl-L-lysine(3-)  (intracellular)
   Genes: MetaCyc_GJC6_401_MONOMER

179. MNXR24228_i, EC 3.5.1.28
   GlcNAc-1,6-anhMurNAc-L-Ala-γ-D-Glu-DAP-D-Ala + H2O <-> N-acetyl-β-D-glucosamine(anhydrous)-N-acetylmuramate + L-alanyl-gamma-D-glutamyl-meso-diaminopimelate-D-alanine  (intracellular)
   Genes: MetaCyc_GJC6_263_MONOMER

180. MNXR61793_i, EC 3.4.22.40
   H2O + bleomycin <-> a deamido-bleomycin  (intracellular)
   Genes: MetaCyc_GJC6_119_MONOMER

181. MNXR49336_i, EC 5.2.1.8
   peptidylproline (ω = 180) <-> peptidylproline (ω = 0)  (intracellular)
   Genes: MetaCyc_GJC6_362_MONOMER or MetaCyc_GJC6_521_MONOMER or MetaCyc_GJC6_885_MONOMER or MetaCyc_GJC6_969_MONOMER or MetaCyc_GJC6_1041_MONOMER

182. MNXR62606_i, EC 3.1.1.29
   H2O + Asn-tRNA(Asn) <-> 2 H(+) + L-asparagine zwitterion + tRNA(Asn)  (intracellular)
   Genes: MetaCyc_GJC6_1036_MONOMER

183. MNXR61873_i, EC 3.1.1.29
   H2O + N-substituted aminoacyl-tRNA <-> an N-substituted amino acid + polynucleotide  (intracellular)
   Genes: MetaCyc_GJC6_1036_MONOMER

184. MNXR63853_i
   polynucleotide <-> tRNA containing 5,6-dihydrouridine  (intracellular)
   Genes: MetaCyc_GJC6_1003_MONOMER

185. RXN-14026
   CMP + H2O <-> cytidine + phosphate  (intracellular)

186. MNXR63445_i, EC 1.2.3.1
   H(+) + hydrogen peroxide + geranate <-> geranial + H2O + dioxygen  (intracellular)
   Genes: MetaCyc_GJC6_81_MONOMER

187. MNXR23049_i, EC 1.2.3.1
   H2O + dioxygen + heptanal <-> H(+) + hydrogen peroxide + heptanoate  (intracellular)
   Genes: MetaCyc_GJC6_81_MONOMER

188. Aldehyde:oxygen oxidoreductase (MNXR7225_i), EC 1.2.3.1
   H2O + aldehyde + dioxygen <-> H(+) + hydrogen peroxide + fatty acid anion  (intracellular)
   Genes: MetaCyc_GJC6_81_MONOMER

189. MNXR23047_i, EC 1.2.3.1
   H2O + dioxygen + acetaldehyde <-> H(+) + hydrogen peroxide + acetate  (intracellular)

190. MNXR22261_i, EC 1.4.3.19
   H(+) + 2-iminoacetate + hydrogen peroxide <-> glycine + dioxygen  (intracellular)

191. MNXR61838_i, EC 5.99.1.3
   ATP + double-stranded DNA <-> a negatively supercoiled DNA + ADP + phosphate  (intracellular)
   Genes: MetaCyc_GJC6_5_MONOMER or MetaCyc_GJC6_1031_MONOMER

192. MNXR20040_i, EC 5.99.1.2
   a negatively supercoiled DNA <-> a relaxed DNA  (intracellular)
   Genes: MetaCyc_GJC6_409_MONOMER

193. MNXR63859_i, EC 3.1.11.5
   double-stranded DNA <-> a 5'-phosphooligonucleotide  (intracellular)
   Genes: MetaCyc_GJC6_919_MONOMER

194. MNXR48354_i, EC 5.4.99.12
   a tRNA pseudouridine38-40 <-> a tRNA uridine38-40  (intracellular)
   Genes: MetaCyc_GJC6_852_MONOMER or MetaCyc_GJC6_911_MONOMER

195. MNXR63934_i, EC 1.3.5.3
   protoporphyrinogen(2-) + 3 a menaquinone <-> 3 a menaquinol + Protoporphyrin  (intracellular)

196. MNXR52112_i, EC 1.3.5.4
   succinate(2-) + a menaquinone <-> a menaquinol + fumarate(2-)  (intracellular)

197. MNXR61653_i, EC 3.1.26.11
   H2O + a tRNA precursor <-> mature tRNA + a single-stranded oligoribonucleotide  (intracellular)
   Genes: MetaCyc_GJC6_841_MONOMER

198. fluoroacetaldehyde:L-threonine aldehydetransferase (MNXR8202_i), EC 2.2.1.8
   4-fluoro-L-threonine zwitterion + acetaldehyde <-> L-threonine zwitterion + fluoroacetaldehyde  (intracellular)
   Genes: MetaCyc_GJC6_340_MONOMER

199. ATP:protein phosphotransferase (MNXR59119_i), EC 2.7.1.13, 2.7.11.1, 2.7.11.10, 2.7.11.11, 2.7.11.12, 2.7.11.13, 2.7.11.17, 2.7.11.21, 2.7.11.22, 2.7.11.24, 2.7.11.25, 2.7.11.30, 2.7.11.8, 2.7.11.9, 2.7.12.1, 2.7.12.2
   ATP + protein polypeptide chain <-> a phosphoprotein + ADP  (intracellular)
   Genes: MetaCyc_GJC6_609_MONOMER or MetaCyc_GJC6_92_MONOMER

200. MNXR20180_i, EC 1.3.8.1
   crotonoyl-CoA(4-) + a reduced electron-transfer flavoprotein <-> an oxidized electron-transfer flavoprotein + butanoyl-CoA  (intracellular)

201. MNXR61623_i, EC 2.8.3.9
   acetoacetate + butanoyl-CoA <-> butyrate + acetoacetyl-CoA  (intracellular)

202. BIOMASS_REACTION
   glycine + L-tyrosine zwitterion + L-aspartate(1-) + L-lysinium(1+) + L-threonine zwitterion + L-isoleucine zwitterion + L-leucine zwitterion + L-valine zwitterion + L-argininium(1+) + L-asparagine zwitterion + glutamate(1-) + L-glutamine zwitterion + L-proline + L-histidine zwitterion + L-alanine zwitterion + L-serine + L-cysteine zwitterion + L-methionine zwitterion + L-phenylalanine + L-tryptophan zwitterion + AMP + GMP(3-) + CMP + UMP(2-) + dAMP + dGMP(2-) + dCMP(2-) + dTMP + glycogen + ATP -> ADP + phosphate + biomass  (biomass)

203. MNXR63988_i, EC 1.17.4.-
   H2O + dGDP + an oxidized NrdH glutaredoxin-like protein <-> GDP(2-) + a reduced NrdH glutaredoxin-like protein  (intracellular)

204. MNXR62119_i, EC 1.17.4.-
   CDP + an oxidized NrdH glutaredoxin-like protein <-> H2O + dCDP + a reduced NrdH glutaredoxin-like protein  (intracellular)

205. MNXR63986_i, EC 1.17.4.-
   UDP + a reduced NrdH glutaredoxin-like protein <-> H2O + dUDP + an oxidized NrdH glutaredoxin-like protein  (intracellular)

206. MNXR63987_i, EC 1.17.4.-
   H2O + dADP + an oxidized NrdH glutaredoxin-like protein <-> ADP + a reduced NrdH glutaredoxin-like protein  (intracellular)